Murein Biosynthesis in Rhizobium arenae MIM27
Subsystem of EMBL GEMs Rhizobium arenae MIM27, a genome-scale metabolic model of Rhizobium arenae MIM27. It holds 11 reactions and 6 genes.
The model file names no subsystems; reactions are grouped by the subsystem or pathway that their identifiers have in BiGG, VMH, KEGG or MetaCyc, so a group may be only a fragment of its pathway.

1. Murein D,D-carboxypeptidase (murein5p3p) (periplasm) (MDDCP5pp), EC 3.4.16.4
   H2O + Two linked disacharide pentapeptide and tripeptide murein units (uncrosslinked, middle of chain) → D-Alanine + Two linked disacharide tetrapeptide and tripeptide murein units (uncrosslinked, middle of chain)  (periplasm)
   Genes: WP_075288772.1 or WP_075289061.1

2. Murein polymerizing transglycosylase (MPTG)
   2 Undecaprenyl-diphospho-N-acetylmuramoyl-(N-acetylglucosamine)-L-ala-D-glu-meso-2,6-diaminopimeloyl-D-ala-D-ala [cytosol] → 2 H+ [cytosol] + 2 Undecaprenyl diphosphate [cytosol] + Two linked disacharide pentapeptide murein units (uncrosslinked, middle of chain) [periplasm]
   Genes: WP_075289115.1 or WP_075290611.1 or WP_075292204.1

3. Murein crosslinking transpeptidase 1A:(A2pm->D-ala) (periplasm) (MCTP1App)
   Two linked disacharide pentapeptide murein units (uncrosslinked, middle of chain) → D-Alanine + Two disacharide linked murein units, pentapeptide crosslinked tetrapeptide (A2pm->D-ala) (middle of chain)  (periplasm)

4. Murein D,D-carboxypeptidase (murein5px4p) (periplasm) (MDDCP1pp), EC 3.4.16.4
   H2O + Two disacharide linked murein units, pentapeptide crosslinked tetrapeptide (A2pm->D-ala) (middle of chain) → D-Alanine + Two disacharide linked murein units, tetrapeptide corsslinked tetrapeptide (A2pm->D-ala) (middle of chain)  (periplasm)
   Genes: WP_075288772.1 or WP_075289061.1

5. Murein crosslinking transpeptidase 1B:(A2pm->A2pm) (periplasm) (MCTP1Bpp)
   Two linked disacharide pentapeptide murein units (uncrosslinked, middle of chain) → D-Alanyl-D-alanine + Two disacharide linked murein units, pentapeptide corsslinked tripeptide (A2pm->A2pm) (middle of chain)  (periplasm)

6. Murein L,D-carboxypeptidase (murein5px3p) (periplasm) (MLDCP3App), EC 3.4.17.13
   H2O + Two disacharide linked murein units, pentapeptide corsslinked tripeptide (A2pm->A2pm) (middle of chain) → D-Alanyl-D-alanine + Two disacharide linked murein units, tripeptide crosslinked tripeptide (A2pm->A2pm) (middle of chain)  (periplasm)

7. Murein D,D-carboxypeptidase (murein5p5p) (periplasm) (MDDCP3pp), EC 3.4.16.4
   H2O + Two linked disacharide pentapeptide murein units (uncrosslinked, middle of chain) → D-Alanine + Two linked disacharide pentapeptide and tetrapeptide murein units (uncrosslinked, middle of chain)  (periplasm)
   Genes: WP_075288772.1 or WP_075289061.1

8. Murein D,D-carboxypeptidase (murein5p4p) (periplasm) (MDDCP4pp), EC 3.4.16.4
   H2O + Two linked disacharide pentapeptide and tetrapeptide murein units (uncrosslinked, middle of chain) → D-Alanine + Two linked disacharide tetrapeptide murein units (uncrosslinked, middle of chain)  (periplasm)
   Genes: WP_075288772.1 or WP_075289061.1

9. Murein polymerizing transglycosylase 2 (three linked units) (MPTG2)
   Undecaprenyl-diphospho-N-acetylmuramoyl-(N-acetylglucosamine)-L-ala-D-glu-meso-2,6-diaminopimeloyl-D-ala-D-ala [cytosol] + Two linked disacharide pentapeptide murein units (uncrosslinked, middle of chain) [periplasm] → H+ [cytosol] + Undecaprenyl diphosphate [cytosol] + Three linked disacharide pentapeptide murein units (uncrosslinked, middle of chain) [periplasm]
   Genes: WP_075291958.1

10. Murein crosslinking transpeptidase 1A:(A2pm->D-ala) (periplasm) (MCTP2App)
   Three linked disacharide pentapeptide murein units (uncrosslinked, middle of chain) → 2 D-Alanine + Three disacharide linked murein units (pentapeptide crosslinked tetrapeptide (A2pm->D-ala) tetrapeptide corsslinked tetrapeptide (A2pm->D-ala)) (middle of chain)  (periplasm)

11. Murein D,D-carboxypeptidase (murein5px4px4p) (periplasm) (MDDCP2pp), EC 3.4.16.4
   H2O + Three disacharide linked murein units (pentapeptide crosslinked tetrapeptide (A2pm->D-ala) tetrapeptide corsslinked tetrapeptide (A2pm->D-ala)) (middle of chain) → D-Alanine + Three disacharide linked murein units (tetrapeptide crosslinked tetrapeptide (A2pm->D-ala) & tetrapeptide corsslinked tetrapeptide (A2pm->D-ala)) (middle of chain)  (periplasm)
   Genes: WP_075288772.1 or WP_075289061.1